EMBL GEMs Paenibacillus oryzae 1DrF 4, a genome-scale metabolic model of Paenibacillus oryzae 1DrF 4: subsystems with one or two reactions
The model file names no subsystems; reactions are grouped by the subsystem or pathway that their identifiers have in BiGG, VMH, KEGG or MetaCyc, so a group may be only a fragment of its pathway.

Glycolysis
1. Dehydrogluconokinase, EC 2.7.1.13
   ATP + 2 H+ + 2-Dehydro-D-gluconate → ADP + 6-Phospho-2-dehydro-D-gluconate  (cytosol)
   Genes: WP_082967179.1
2. Phosphogluconate 2 dehydrogenase, EC 1.1.1.43
   NADPH + 6-Phospho-2-dehydro-D-gluconate ⇌ 6-Phospho-D-gluconate + 2 H+ + NADP+  (cytosol)
   Genes: WP_068680901.1

Tyrosine metabolism
1. 5 carboxymethyl 2 hydroxymuconate delta isomerase, EC 5.3.3.10
   5-Carboxymethyl-2-hydroxymuconate → 5-Carboxy-2-oxohept-3-enedioate  (cytosol)
2. 2-hydroxyhepta-2,4-diene-1,7-dioate isomerase
   2-Hydroxyhepta-2-4-dienedioate ⇌ 2-Oxohept-3-ene-1,7-dioate  (cytosol)
   Genes: WP_068682208.1

Carbohydrate Metabolism
1. Acetolactate decarboxylase, EC 4.1.1.5
   (S)-2-Acetolactate + H+ → CO2 + R Acetoin  (cytosol)

Vitamins & Cofactor Biosynthesis
1. [acyl-carrier-protein] phosphodiesterase, EC 3.1.4.14
   Acyl carrier protein + H2O → Apoprotein + H+ + Pantetheine 4'-phosphate  (cytosol)
   Genes: WP_068684337.1

Propanoate metabolism
1. Acetyl-CoA synthase (propionate), EC 6.2.1.17
   ATP + CoA + Propionate (n-C3:0) → AMP + Propanoyl-CoA + Diphosphate  (cytosol)
   Genes: WP_068684056.1

Nucleotides
1. Adenylate kinase (d form)
   DAMP + DATP ⇌ 2 DADP  (cytosol)
   Genes: WP_068679330.1
2. Sulfate adenylyltransferase, EC 2.7.7.4
   ATP + H+ + Sulfate → Adenosine 5'-phosphosulfate + Diphosphate  (cytosol)
   Genes: WP_068679310.1

Coenzymes and prosthetic groups
1. 4 amino 5 hydroxymethyl 2 methylpyrimidine synthetase
   5-amino-1-(5-phospho-D-ribosyl)imidazole + H2O → 4-Amino-5-hydroxymethyl-2-methylpyrimidine + Glycolaldehyde + 0.5 O2 + Phosphate  (cytosol)
   Genes: WP_068681945.1
2. Biotin synthase, EC 2.8.1.6
   Dethiobiotin + 2 Sulfur → Biotin + H+ + Hydrogen sulfide  (cytosol)
   Genes: WP_068683320.1

Purine metabolism (De novo)
1. Phosphoribosylaminoimidazole carboxylase  ATP dependent
   5-amino-1-(5-phospho-D-ribosyl)imidazole + ATP + CO2 + H2O → 5-amino-1-(5-phospho-D-ribosyl)imidazole-4-carboxylate + ADP + 2 H+ + Phosphate  (cytosol)
   Genes: WP_068682995.1 and WP_082967412.1

Stickland Reaction
1. D-alanine transaminase, EC 2.6.1.21
   2-Oxoglutarate + D-Alanine ⇌ D-Glutamate + Pyruvate  (cytosol)

Redox Metabolism
1. Aldehyde dehydrogenase  formaldehyde  NAD, EC 1.2.1.46
   Formaldehyde + H2O + NAD+ → Formate + 2 H+ + NADH  (cytosol)
   Genes: WP_068687087.1

ATP-driven transport
1. L-arginine transport via ABC system, EC 3.6.3.21
   ATP [cytosol] + H2O [cytosol] + L-Arginine [extracellular space] → ADP [cytosol] + L-Arginine [cytosol] + H+ [cytosol] + Phosphate [cytosol]
   Genes: WP_068679678.1 and WP_068679680.1 and WP_082967556.1

Starch and sucrose metabolism
1. Beta-glucosidase, EC 3.2.1.74
   H2O + Cellobiose → 2 D-Glucose  (cytosol)
   Genes: WP_068681887.1 or WP_068683241.1
2. Alpha glucosidase, EC 3.2.1.20
   H2O + Maltose → 2 D-Glucose  (cytosol)
   Genes: WP_082967707.1

Cellulose Metabolism
1. Cellobiose phosphorylase, EC 2.4.1.20
   Phosphate + Cellobiose ⇌ D-Glucose 1-phosphate + D-Glucose  (cytosol)
   Genes: WP_068678488.1

Other Amino Acid Metabolism
1. D amino acid oxidase, EC 1.4.3.3
   D-Alanine + H2O + O2 → Hydrogen peroxide + Ammonium + Pyruvate  (cytosol)
   Genes: WP_068682162.1

Folate biosynthesis
1. Dihydroneopterin aldolase
   Dihydroneopterin → Glycolaldehyde + 2 Amino 4 hydroxy 6 hydroxymethyl 7 8 dihydropteridine  (cytosol)
   Genes: WP_068679242.1
2. Dihydropteroate synthase
   4-Aminobenzoate + 2 Amino 4 hydroxy 6 hydroxymethyl 7 8 dihydropteridine → Dihydropteroate + H2O  (cytosol)
   Genes: WP_068679244.1

UTP/CTP de novo Synthesis
1. DHORD3, EC 1.3.3.1
   (S)-Dihydroorotate + Menaquinone 6 ⇌ Orotate + Menaquinol 6  (cytosol)
   Genes: WP_082967683.1

Riboflavin metabolism
1. GTP cyclohydrolase II
   GTP + 3 H2O → Formate + 2 H+ + Diphosphate + 2 5 Diamino 6 hydroxy 4 5 phosphoribosylamino pyrimidine  (cytosol)
   Genes: WP_068680493.1 or WP_068686893.1
2. Diaminohydroxyphosphoribosylaminopyrimidine deaminase
   H+ + H2O + 2 5 Diamino 6 hydroxy 4 5 phosphoribosylamino pyrimidine → 5-Amino-6-(5'-phosphoribosylamino)uracil + Ammonium  (cytosol)
   Genes: WP_068680488.1

Energy Metabolism
1. Quinon:iron(III) oxidoreductase
   2 Fe3+ [extracellular space] + Ubiquinol [cytosol] → 2 Fe2+ [extracellular space] + 2 H+ [extracellular space] + Ubiquinone [cytosol]
2. Ferredoxin NADPH linked hydrogenase
   2 H2 + NADP+ + Ferredoxin (oxidized form 4:2) ⇌ 3 H+ + NADPH + Ferredoxin (reduced form 4:2)  (cytosol)

Glycine, serine and threonine metabolism
1. Glycine-cleavage complex, EC 1.4.4.2
   Glycine + H+ + Lipoylprotein → CO2 + S Aminomethyldihydrolipoylprotein  (cytosol)

One carbon pool by folate
1. Glycine cleavage complex, EC 2.1.2.10
   5,6,7,8-Tetrahydrofolate + S Aminomethyldihydrolipoylprotein → 5,10-Methylenetetrahydrofolate + Ammonium + Dihydrolipolprotein  (cytosol)

Glucan Metabolism
1. Glucan hydrolysis by beta-1,4- and beta-1,3 glucosidase
   3 H2O + Beta-1,3/1,4-glucan (Barley, n=4, Glc beta1->3,4 Glc) → 4 D-Glucose  (cytosol)
   Genes: WP_068681887.1 or WP_068683241.1
2. Glucan hydrolysis by beta-1,4- and beta-1,3 glucosidase
   5 H2O + Beta-1,3/1,4-glucan (Barley, n=6, Glc beta1->3,4 Glc) → 6 D-Glucose  (cytosol)
   Genes: WP_068681887.1 or WP_068683241.1

Putative Transporters
1. 4-aminobutyrate/glutamate antiport
   4-Aminobutanoate [cytosol] + L-Glutamate [extracellular space] ⇌ L-Glutamate [cytosol] + 4-Aminobutanoate [extracellular space]

Glycogen Metabolism
1. Glycogen hydrolysis by samylases
   1124 H2O + Glycogen (n=1500 repeat units) (glc alpha 1,4/6 glc) → 750 D-Glucose + 375 Maltose  (extracellular space)
   Genes: WP_068682186.1

Glutathione metabolism
1. Glutathione peridoxase, EC 1.11.1.9
   2 Reduced glutathione + Hydrogen peroxide → Oxidized glutathione + 2 H2O  (cytosol)
   Genes: WP_068684686.1

Fatty acid elongation
1. B-ketoacyl synthetase (palmitate, n-C16:0), EC 2.3.1.85
   Acetyl-CoA + 20 H+ + 7 Malonyl-CoA + 14 NADPH → 7 CO2 + 8 CoA + 6 H2O + Hexadecanoate (n-C16:0) + 14 NADP+  (cytosol)
   Genes: WP_068686945.1 and WP_068686949.1

Channel-type facilitator
1. Potassium transport out via proton antiport
   Potassium [cytosol] + H+ [extracellular space] → H+ [cytosol] + Potassium [extracellular space]
   Genes: WP_068685443.1 or WP_068685445.1 or WP_068685447.1 or WP_068685555.1 or WP_068687190.1 or WP_068687194.1

Laminarine Metabolism
1. Laminaribiase
   H2O + Laminaribiose → 2 D-Glucose  (cytosol)
   Genes: WP_068681887.1 or WP_068683241.1

Inositol phosphate metabolism
1. Myo Inositol 1 phosphate synthase, EC 5.5.1.4
   D-Glucose 6-phosphate → 1D-myo-Inositol 1-phosphate  (cytosol)

1 2 Propanediol Catabolism
1. Methylmalonate-semialdehyde dehydrogenase (propanol), EC 1.2.1.87
   CoA + NAD+ + Propanal ⇌ H+ + NADH + Propanoyl-CoA  (cytosol)
   Genes: WP_068678531.1

Inositol Metabolism
1. Methylmalonate-semialdehyde dehydrogenase (malonic semialdehyde), EC 1.2.1.27
   CoA + Malonate semialdehyde + NAD+ → Acetyl-CoA + CO2 + NADH  (cytosol)
   Genes: WP_068678531.1

Nicotinate and nicotinamide metabolism
1. NAPRTase, EC 2.4.2.11
   H+ + Nicotinate + 5-Phospho-alpha-D-ribose 1-diphosphate → Nicotinate D-ribonucleotide + Diphosphate  (cytosol)
   Genes: WP_068684122.1

Purine metabolism
1. Nucleoside diphosphate kinase  ATPIDP, EC 2.7.4.6
   ATP + IDP → ADP + ITP  (cytosol)
   Genes: WP_068681987.1 or WP_068684475.1

Biomass and maintenance functions
1. Nucleoside-triphosphatase (ATP), EC 3.6.4.9
   ATP + H2O → ADP + H+ + Phosphate  (cytosol)
   Genes: WP_068679279.1 or WP_068682909.1 or WP_068684481.1 or WP_068686688.1
2. ATP maintenance requirement, EC 3.6.1.15, 3.6.1.3, 3.6.1.5
   ATP + H2O → ADP + H+ + Phosphate  (cytosol)
   Genes: none (spontaneous)

Nitrite metabolism
1. NTRARz
   Nitrate + Reduced thioredoxin → H2O + Nitrite + Oxidized thioredoxin  (cytosol)
   Genes: WP_068682110.1

Photorespiration/Glyoxylate Degredation
1. Oxalate decarboxylase, EC 4.1.1.2
   H+ + Oxalate → CO2 + Formate  (cytosol)
   Genes: WP_068678542.1

Respiration
1. Polyphosphate kinase
   ATP + Diphosphate → ADP + Inorganic triphosphate  (cytosol)
   Genes: WP_068686854.1

Vitamin B6 metabolism
1. Pyridoxine oxidase, EC 1.4.3.5
   O2 + Pyridoxine → Hydrogen peroxide + Pyridoxal  (cytosol)

Raffinose Metabolism
1. Raffinose hydrolyzing enzyme, EC 3.2.1.26
   H2O + Raffinose → D-Fructose + Melibiose  (cytosol)
   Genes: WP_068682963.1

Alternate Carbon source
1. Raffinose hydrolase, EC 3.2.1.26
   H2O + Raffinose → D-Fructose + Melibiose  (periplasm)
   Genes: WP_068682963.1

Pentose and glucuronate interconversions
1. Ribitol transport in via proton symporter
   H+ [extracellular space] + Ribitol [extracellular space] → H+ [cytosol] + Ribitol [cytosol]
2. Ribitol dehydrogenase, EC 1.1.1.56
   NAD+ + Ribitol ⇌ H+ + NADH + D-Ribulose  (cytosol)
   Genes: WP_068681492.1 or WP_068682658.1

PEP-dependent transporter
1. D-sorbitol transport via PEP:Pyr PTS
   Phosphoenolpyruvate [cytosol] + D-Sorbitol [extracellular space] → Pyruvate [cytosol] + D-Sorbitol 6-phosphate [cytosol]

Secondary transporters
1. D sorbitol transport in via proton symport
   H+ [extracellular space] + D-Sorbitol [extracellular space] → H+ [cytosol] + D-Sorbitol [cytosol]

Alanine, aspartate and glutamate metabolism
1. Serine-pyruvate aminotransferase, EC 2.6.1.51
   Pyruvate + L-Serine ⇌ L-Alanine + Hydroxypyruvate  (cytosol)

Oxidoreduction of electron transfer metabolites
1. Succinyl-coA reductase (NADPH), EC 1.2.1.76
   H+ + NADPH + Succinyl-CoA ⇌ CoA + NADP+ + Succinic semialdehyde  (cytosol)
   Genes: WP_068687087.1

Lipopolysaccharide biosynthesis
1. DTDP-4-dehydrorhamnose reductase, EC 1.1.1.133
   DTDP-L-rhamnose + NADP+ ⇌ DTDP-4-dehydro-6-deoxy-L-mannose + H+ + NADPH  (cytosol)
   Genes: WP_068679199.1

Cofactor and Prosthetic Group Metabolism
1. Hydrogen peroxide reductase (thioredoxin), EC 1.11.1.16
   Hydrogen peroxide + Reduced thioredoxin → 2 H2O + Oxidized thioredoxin  (cytosol)
   Genes: (WP_068680821.1 and WP_068682110.1) or (WP_068680821.1 and WP_068682855.1) or (WP_068682110.1 and WP_068685039.1) or (WP_068682855.1 and WP_082967228.1)

Glycine, serine, alanine, and threonine metabolism
1. L-allo-Threonine Aldolase, EC 4.1.2.5
   L-Allo-threonine → Acetaldehyde + Glycine  (cytosol)
   Genes: WP_068685973.1
2. Threonine aldolase, EC 4.1.2.5
   L-Threonine → Acetaldehyde + Glycine  (cytosol)
   Genes: WP_068685973.1

Tryptophan metabolism
1. Tryptophan transaminase, EC 2.6.1.27
   2-Oxoglutarate + L-Tryptophan ⇌ L-Glutamate + Indolepyruvate  (cytosol)
   Genes: WP_068678828.1 or WP_068683431.1 or WP_068685150.1 or WP_068686778.1

Aminosugar metabolism
1. UDP-N-acetyl-D-glucosamine 2-epimerase (Hydrolysis), EC 5.1.3.7
   H2O + UDP-N-acetyl-D-glucosamine → N-Acetyl-D-mannosamine + H+ + UDP  (cytosol)
   Genes: WP_068686100.1